Arginine and proline metabolism in Lactobacillus ruminis ERR2221165
Subsystem of AGORA2 Lactobacillus ruminis ERR2221165, a genome-scale metabolic model of Lactobacillus ruminis ERR2221165, version 2.01. It holds 15 reactions and 12 genes.
Reactions are grouped by the subsystem they have in other AGORA2 strains.

- 5-Deoxyadenosine + Water => 5-deoxyribose + Adenine in the cytoplasm. 5-deoxyadenosine nuclosidase, no gene assigned.
- N(2)-acetyl-L-ornithine + 2-Oxoglutarate <=> 2-acetamido-5-oxopentanoate + L-glutamate in the cytoplasm. acetylornithine transaminase (EC 2.6.1.11), encoded by ERR2221165.contigs.RAST.CDS.210.
- ATP + L-glutamate => ADP + L-Glutamate 5-phosphate in the cytoplasm. glutamate 5-kinase (EC 2.7.2.11), encoded by ERR2221165.contigs.RAST.CDS.735.
- L-Glutamate 5-phosphate + proton + Nicotinamide adenine dinucleotide phosphate - reduced <=> L-Glutamate 5-semialdehyde + Nicotinamide adenine dinucleotide phosphate + hydrogenphosphate in the cytoplasm. Glutamate-5-semialdehyde dehydrogenase, reversible (EC 1.2.1.41), encoded by ERR2221165.contigs.RAST.CDS.736.
- N(2)-acetyl-L-ornithine + L-glutamate <=> N-acetyl-L-glutamate(2-) + Ornithine in the cytoplasm. ornithine transacetylase (EC 2.3.1.35), encoded by ERR2221165.contigs.RAST.CDS.208.
- N-acetyl-L-glutamate(2-) + ATP => N-acetyl-L-gamma-glutamyl phosphate(3-) + ADP in the cytoplasm. acetylglutamate kinase (EC 2.7.2.8), encoded by ERR2221165.contigs.RAST.CDS.209.
- S-Adenosyl-L-methionine + proton => S-Adenosylmethioninamine + Carbon dioxide in the cytoplasm. Adenosylmethionine Decarboxylase (EC 4.1.1.50), no gene assigned.
- 4-Guanidinobutanamide + Water => 4-Guanidinobutanoate + Ammonium in the cytoplasm. amidase (EC 3.5.1.4), encoded by ERR2221165.contigs.RAST.CDS.607.
- Water + 2-Phenylacetamide => Ammonium + phenylacetate in the cytoplasm. amidase (EC 3.5.1.4), encoded by ERR2221165.contigs.RAST.CDS.607.
- Acetamide + Water => Acetate + Ammonium in the cytoplasm. amidase (EC 3.5.1.4), encoded by ERR2221165.contigs.RAST.CDS.607.
- Acrylamide + Water => acrylate + Ammonium in the cytoplasm. amidase (EC 3.5.1.4), encoded by ERR2221165.contigs.RAST.CDS.607.
- 2-Oxoglutarate + erythro-4-hydroxy-L-glutamate(1-) => 4-hydroxy-2-oxoglutarate(2-) + L-glutamate in the cytoplasm. L-Erythro-4-Hydroxyglutamate:2-Oxoglutarate Aminotransferase (EC 2.6.1.1), encoded by ERR2221165.contigs.RAST.CDS.2118 or ERR2221165.contigs.RAST.CDS.2146 or ERR2221165.contigs.RAST.CDS.422 or ERR2221165.contigs.RAST.CDS.1457.
- 5-Methylthioadenosine + Water => 5-Methylthio-D-ribose + Adenine in the cytoplasm. methylthioadenosine nucleosidase (EC 3.2.2.16), encoded by ERR2221165.contigs.RAST.CDS.1911 and ERR2221165.contigs.RAST.CDS.1911.
- Nicotinamide adenine dinucleotide phosphate + L-proline <=> 1-Pyrroline-5-carboxylate + 2 proton + Nicotinamide adenine dinucleotide phosphate - reduced in the cytoplasm. L-ProlineNADP+ 5-oxidoreductase (EC 1.5.1.2), encoded by ERR2221165.contigs.RAST.CDS.715.
- Nicotinamide adenine dinucleotide + L-proline => 1-Pyrroline-5-carboxylate + 2 proton + Nicotinamide adenine dinucleotide - reduced in the cytoplasm. L-ProlineNAD+ 5-Oxidoreductase (EC 1.5.1.2, 1.5.99.8), encoded by ERR2221165.contigs.RAST.CDS.715.

Genes: ERR2221165.contigs.RAST.CDS.209, ERR2221165.contigs.RAST.CDS.210, ERR2221165.contigs.RAST.CDS.607, ERR2221165.contigs.RAST.CDS.2118, ERR2221165.contigs.RAST.CDS.2146, ERR2221165.contigs.RAST.CDS.422, ERR2221165.contigs.RAST.CDS.1457, ERR2221165.contigs.RAST.CDS.736, ERR2221165.contigs.RAST.CDS.735, ERR2221165.contigs.RAST.CDS.1911, ERR2221165.contigs.RAST.CDS.208, ERR2221165.contigs.RAST.CDS.715